Propanoate metabolism in Bacteroides luhongzhouii
Subsystem of 2650158.4 (emmamglass/ProbioticsAndWomensHealth), a genome-scale metabolic model of Bacteroides luhongzhouii. It holds 9 reactions and 11 genes.
The model file names no subsystems; reactions are grouped by the subsystem or pathway that their identifiers have in BiGG, VMH, KEGG or MetaCyc, so a group may be only a fragment of its pathway.
The model names genes by KEGG entries, such as bcae:A4V03_10715. These are probably homologs, not this organism's own genes.

- 2-Oxobutyrate + CoA <-> Formate + Propionyl-CoA in the cytosol. 2-Oxobutanoate formate lyase (EC 2.3.1.-, 2.3.1.54), encoded by bcae:A4V03_10715.
- CoA + Propionyladenylate <-> AMP + H+ + Propionyl-CoA in the cytosol. Propionyladenylate:Coa Propionyltransferase (EC 6.2.1.1, 6.2.1.17), encoded by rch:RUM_09930 or bxy:BXY_48060.
- Propionate + ATP + CoA <-> ADP + Phosphate + Propionyl-CoA in the cytosol. Propanoate:CoA ligase (ADP-forming) (EC 6.2.1.13), encoded by ffo:FFONT_0734 or thv:ADU37_CDS00650.
- Phosphate + Propionyl-CoA <-> CoA + Propionyl phosphate in the cytosol. PTAALT-RXN (EC 2.3.1.-, 2.3.1.222, 2.3.1.8), encoded by bcae:A4V03_00525.
- ATP + Propionate <-> Propionyl phosphate + ADP in the cytosol. ATP:propanoate phosphotransferase (EC 2.7.2.1, 2.7.2.15), encoded by bxy:BXY_29770.
- Propionate + ATP -> Propionyladenylate + PPi in the cytosol. ATP:propanoate adenyltransferase (EC 6.2.1.1, 6.2.1.17), encoded by rch:RUM_09930 or bxy:BXY_48060.
- 1,2-Propanediol + NAD <-> L-Lactaldehyde + NADH + H+ in the cytosol. Propane-1,2-diol:NAD+ oxidoreductase (EC 1.1.1.77), encoded by bxy:BXY_48200.
- Glycerone-phosphate -> 2-Oxopropanal + Phosphate in the cytosol. Glycerone-Phosphate Phosphate-Lyase (Methylglyoxal-Forming) (EC 4.2.3.3), encoded by boa:Bovatus_02220.
- NADPH + H+ + 2-Oxopropanal <-> Acetol + NADP in the cytosol. R02528 (EC 1.1.1.-), encoded by bxy:BXY_00970 or bdo:EL88_17125.

Genes: bcae:A4V03_10715, rch:RUM_09930, bxy:BXY_48060, bxy:BXY_48200, boa:Bovatus_02220, ffo:FFONT_0734, thv:ADU37_CDS00650, bxy:BXY_29770, bxy:BXY_00970, bdo:EL88_17125, bcae:A4V03_00525